Histidine metabolism - Serratia entomophila
KEGG pathway senp00340
Organism: Serratia entomophila (Prokaryotes > Bacteria > Enterobacteria > Serratia)
Genes are placed on KEGG's reference pathway by orthology. The organism may not use every step.
Only part of this genome's gene assignments is listed here.
Class: Metabolism > Amino acid metabolism

## Histidine biosynthesis, PRPP => histidine (module M00026, complete in this genome)
Step 1: 5-Phospho-alpha-D-ribose 1-diphosphate <=> 1-(5-Phospho-D-ribosyl)-ATP. 1-(5-Phospho-D-ribosyl)-ATP + Diphosphate <=> ATP + 5-Phospho-alpha-D-ribose 1-diphosphate (R01071, EC 2.4.2.17). Catalysed by ATP phosphoribosyltransferase: hisG (KHA73_08280).
Step 2: 1-(5-Phospho-D-ribosyl)-ATP => Phosphoribosyl-AMP. 1-(5-Phospho-D-ribosyl)-ATP + H2O <=> Phosphoribosyl-AMP + Diphosphate (R04035, EC 3.6.1.31). Catalysed by phosphoribosyl-AMP cyclohydrolase / phosphoribosyl-ATP pyrophosphohydrolase: hisIE (KHA73_08245).
Step 3: Phosphoribosyl-AMP => 5-(5-Phospho-D-ribosylaminoformimino)-1-(5-phosphoribosyl)-imidazole-4-carboxamide. Phosphoribosyl-AMP + H2O <=> 5-(5-Phospho-D-ribosylaminoformimino)-1-(5-phosphoribosyl)-imidazole-4-carboxamide (R04037, EC 3.5.4.19). Catalysed by phosphoribosyl-AMP cyclohydrolase / phosphoribosyl-ATP pyrophosphohydrolase: hisIE.
Step 4: 5-(5-Phospho-D-ribosylaminoformimino)-1-(5-phosphoribosyl)-imidazole-4-carboxamide <=> N-(5'-Phospho-D-1'-ribulosylformimino)-5-amino-1-(5''-phospho-D-ribosyl)-4-imidazolecarboxamide (R04640, EC 5.3.1.16). Catalysed by phosphoribosylformimino-5-aminoimidazole carboxamide ribotide isomerase: hisA (KHA73_08255).
Step 5: N-(5'-Phospho-D-1'-ribulosylformimino)-5-amino-1-(5''-phospho-D-ribosyl)-4-imidazolecarboxamide => D-erythro-1-(Imidazol-4-yl)glycerol 3-phosphate. N-(5'-Phospho-D-1'-ribulosylformimino)-5-amino-1-(5''-phospho-D-ribosyl)-4-imidazolecarboxamide + L-Glutamine <=> D-erythro-1-(Imidazol-4-yl)glycerol 3-phosphate + 1-(5'-Phosphoribosyl)-5-amino-4-imidazolecarboxamide + L-Glutamate (R04558, EC 4.3.2.10). Catalysed by imidazole glycerol-phosphate synthase subunit HisF: hisF (KHA73_08250); imidazole glycerol-phosphate synthase subunit HisH: hisH (KHA73_08260).
Step 6: D-erythro-1-(Imidazol-4-yl)glycerol 3-phosphate => 3-(Imidazol-4-yl)-2-oxopropyl phosphate. D-erythro-1-(Imidazol-4-yl)glycerol 3-phosphate <=> 3-(Imidazol-4-yl)-2-oxopropyl phosphate + H2O (R03457, EC 4.2.1.19). Catalysed by imidazoleglycerol-phosphate dehydratase / histidinol-phosphatase: hisB (KHA73_08265).
Step 7: 3-(Imidazol-4-yl)-2-oxopropyl phosphate <=> L-Histidinol phosphate. L-Histidinol phosphate + 2-Oxoglutarate <=> 3-(Imidazol-4-yl)-2-oxopropyl phosphate + L-Glutamate (R03243, EC 2.6.1.9). Catalysed by histidinol-phosphate aminotransferase: hisC (KHA73_08270).
Step 8: L-Histidinol phosphate => L-Histidinol. L-Histidinol phosphate + H2O <=> L-Histidinol + Orthophosphate (R03013, EC 3.1.3.15). Catalysed by imidazoleglycerol-phosphate dehydratase / histidinol-phosphatase: hisB.
Step 9: L-Histidinol => L-Histidinal. L-Histidinol + NAD+ <=> L-Histidinal + NADH + H+ (R03012, EC 1.1.1.23). Catalysed by histidinol dehydrogenase: hisD (KHA73_08275).
Step 10: L-Histidinal => L-Histidine. L-Histidinal + H2O + NAD+ <=> L-Histidine + NADH + H+ (R01163, EC 1.1.1.23). Catalysed by histidinol dehydrogenase: hisD.

## Histidine degradation, histidine => N-formiminoglutamate => glutamate (module M00045, complete in this genome)
Step 1: L-Histidine => Urocanate. L-Histidine <=> Urocanate + Ammonia (R01168, EC 4.3.1.3). Catalysed by histidine ammonia-lyase: KHA73_03540.
Step 2: Urocanate => 4-Imidazolone-5-propanoate. 4-Imidazolone-5-propanoate <=> Urocanate + H2O (R02914, EC 4.2.1.49). Catalysed by urocanate hydratase: hutU (KHA73_03570).
Step 3: 4-Imidazolone-5-propanoate => N-Formimino-L-glutamate. 4-Imidazolone-5-propanoate + H2O <=> N-Formimino-L-glutamate (R02288, EC 3.5.2.7). Catalysed by imidazolonepropionase: hutI (KHA73_10515).
Step 4: N-Formimino-L-glutamate => N-Formyl-L-glutamate. Reaction R02286.
Step 5: N-Formyl-L-glutamate => L-Glutamate. N-Formyl-L-glutamate + H2O <=> Formate + L-Glutamate (R00525, EC 3.5.1.68). Catalysed by N-formylglutamate deformylase: hutG (KHA73_10510).

## Further reactions
- L-Glutamate + L-Cysteine => gamma-L-Glutamyl-L-cysteine. ATP + L-Glutamate + L-Cysteine <=> ADP + Orthophosphate + gamma-L-Glutamyl-L-cysteine (R00894, EC 6.3.2.2). Catalysed by glutamate---cysteine ligase: gshA (KHA73_03825).

## Modules complete in this genome
- Histidine biosynthesis, PRPP => histidine (M00026)
- Histidine degradation, histidine => N-formiminoglutamate => glutamate (M00045)
